# RNA processing > pre-mRNA splicing > U2-type-intron-specific major spliceosome > U2 small nuclear ribonucleoprotein particle (snRNP) > splicing factor 3A complex > component SF3A3

Organism: Oryza alta
Source: MapMan bin assignment (PLAZA 5.0)

Genes assigned to this bin (2):
- GWHGAZTO026373
- GWHGAZTO076286

Identifier: 16.2.1.2.3.3
Parent bin: RNA processing > pre-mRNA splicing > U2-type-intron-specific major spliceosome > U2 small nuclear ribonucleoprotein particle (snRNP) > splicing factor 3A complex
